# Protein homeostasis > protein quality control > ribosome-associated chaperone activities > NAC chaperone heterodimer

Organism: Miscanthus sinensis
Source: MapMan bin assignment (PLAZA 5.0)

Protein homeostasis > protein quality control > ribosome-associated chaperone activities > NAC chaperone heterodimer > subunit alpha (6):
Misin02G348600, Misin13G165500, Misin02G493900, Misin01G352200, Misin07G263400, Misin02G493300

Protein homeostasis > protein quality control > ribosome-associated chaperone activities > NAC chaperone heterodimer > subunit beta (6):
Misin16G032400, Misin01G516300, Misin01G197200, Misin02G509700, MisinT524500, Misin01G005300

Identifier: 19.1.2.1
Parent bin: Protein homeostasis > protein quality control > ribosome-associated chaperone activities
Child terms with annotated genes: Protein homeostasis > protein quality control > ribosome-associated chaperone activities > NAC chaperone heterodimer > subunit alpha (6); Protein homeostasis > protein quality control > ribosome-associated chaperone activities > NAC chaperone heterodimer > subunit beta (6)
